MapMan bin: Protein modification > phosphorylation > CAMK protein kinase superfamily > SNF1-related SnRK1 kinase complex
Species: Phyllostachys edulis
Database: MapMan bin assignment (PLAZA 5.0)
Identifier: 18.4.5.1
Parent bin: Protein modification > phosphorylation > CAMK protein kinase superfamily
Child terms with annotated genes: Protein modification > phosphorylation > CAMK protein kinase superfamily > SNF1-related SnRK1 kinase complex > catalytic subunit alpha (6); Protein modification > phosphorylation > CAMK protein kinase superfamily > SNF1-related SnRK1 kinase complex > regulatory subunit beta (7); Protein modification > phosphorylation > CAMK protein kinase superfamily > SNF1-related SnRK1 kinase complex > regulatory subunit gamma (5); Protein modification > phosphorylation > CAMK protein kinase superfamily > SNF1-related SnRK1 kinase complex > regulatory subunit betagamma (5)

Protein modification > phosphorylation > CAMK protein kinase superfamily > SNF1-related SnRK1 kinase complex > catalytic subunit alpha (6):
PH02Gene00073 PH02Gene18794 PH02Gene24188 PH02Gene15355 PH02Gene23556 PH02Gene21436

Protein modification > phosphorylation > CAMK protein kinase superfamily > SNF1-related SnRK1 kinase complex > regulatory subunit beta (7):
PH02Gene05588 PH02Gene16679 PH02Gene07816 PH02Gene35956 PH02Gene02379 PH02Gene36301 PH02Gene25705

Protein modification > phosphorylation > CAMK protein kinase superfamily > SNF1-related SnRK1 kinase complex > regulatory subunit gamma (5):
PH02Gene14290, PH02Gene07248, PH02Gene05771, PH02Gene11975, PH02Gene28307

Protein modification > phosphorylation > CAMK protein kinase superfamily > SNF1-related SnRK1 kinase complex > regulatory subunit betagamma (5):
- PH02Gene08943
- PH02Gene29363
- PH02Gene08940
- PH02Gene21314
- PH02Gene08925
